Solute transport > carrier-mediated transport > solute transporter (MTCC)
Fragaria vesca, MapMan bin assignment (PLAZA 5.0)

Identifier: 24.2.13
Parent bin: Solute transport > carrier-mediated transport

Genes assigned to this bin (62):
- FvH4_5g35620
- FvH4_6g54190
- FvH4_5g09810
- FvH4_5g09180
- FvH4_2g12990
- FvH4_5g13870
- FvH4_7g00920
- FvH4_6g34310
- FvH4_5g04080
- FvH4_7g24040
- FvH4_6g11130
- FvH4_7g23560
- FvH4_7g30980
- FvH4_4g26870
- FvH4_6g31430
- FvH4_3g08870
- FvH4_5g13470
- FvH4_4g17870
- FvH4_1g12470
- FvH4_6g12220
- FvH4_6g54390
- FvH4_3g39670
- FvH4_5g26920
- FvH4_4g14900
- FvH4_7g00912
- FvH4_6g05760
- FvH4_5g37340
- FvH4_2g31290
- FvH4_3g29080
- FvH4_4g29980
- FvH4_4g31020
- FvH4_5g02410
- FvH4_5g35031
- FvH4_6g10760
- FvH4_6g26500
- FvH4_1g19840
- FvH4_2g31630
- FvH4_5g37910
- FvH4_7g20100
- FvH4_3g45510
- FvH4_3g45500
- FvH4_5g32660
- FvH4_1g03510
- FvH4_6g31440
- FvH4_2g16870
- FvH4_3g37720
- FvH4_2g29400
- FvH4_6g12820
- FvH4_7g16030
- FvH4_6g11494
- FvH4_6g36880
- FvH4_6g46540
- FvH4_1g07110
- FvH4_1g20840
- FvH4_7g06810
- FvH4_7g15880
- FvH4_2g14300
- FvH4_2g31710
- FvH4_4g31010
- FvH4_2g24640
- FvH4_1g23000
- FvH4_4g21050
